Chorismate biosynthesis in Cryobacterium tagatosivorans

Class: Metabolic intermediate biosynthesis. Proteins placed by automatic annotation (unreviewed entries).

Sub-pathway: chorismate from D-erythrose 4-phosphate and phosphoenolpyruvate
Step 1 of 7: 3-deoxy-7-phosphoheptulonate synthase (EC 2.5.1.54). Genes: E3O23_07550 (A0A4R8UEK0)
  D-erythrose 4-phosphate + phosphoenolpyruvate + H2O = 7-phospho-2-dehydro-3-deoxy-D-arabino-heptonate + phosphate [RHEA:14717]
Step 2 of 7: 3-dehydroquinate synthase (EC 4.2.3.4). Genes: aroB (E3O23_02260, A0A4R8UJJ4)
  7-phospho-2-dehydro-3-deoxy-D-arabino-heptonate = 3-dehydroquinate + phosphate [RHEA:21968]
Step 3 of 7: 3-dehydroquinate dehydratase (EC 4.2.1.10). Genes: aroQ (E3O23_02235, A0A4R8UH37)
  3-dehydroquinate = 3-dehydroshikimate + H2O [RHEA:21096]
Step 5 of 7: shikimate kinase (EC 2.7.1.71). Genes: aroK (E3O23_02265, A0A4R8UIK0)
  shikimate + ATP = 3-phosphoshikimate + ADP + H(+) [RHEA:13121]
Step 6 of 7: 3-phosphoshikimate 1-carboxyvinyltransferase (EC 2.5.1.19). Genes: aroA (E3O23_04180, A0A4R8UG06)
  3-phosphoshikimate + phosphoenolpyruvate = 5-O-(1-carboxyvinyl)-3-phosphoshikimate + phosphate [RHEA:21256]
Step 7 of 7: chorismate synthase (EC 4.2.3.5). Genes: aroC (E3O23_02270, A0A4R8UH16)
  5-O-(1-carboxyvinyl)-3-phosphoshikimate = chorismate + phosphate [RHEA:21020]
